KBase model GCF_001483965.1: genome-scale metabolic model of Carnobacterium antarcticum

The model has 1035 reactions, 933 metabolites and 697 genes. Metabolites by compartment: cytosol 829, extracellular space 104.
The model file names no subsystems; reactions are grouped by the subsystem or pathway that their identifiers have in BiGG, VMH, KEGG or MetaCyc, so a group may be only a fragment of its pathway.

Subsystems (reactions, genes):
- Reactions with no subsystem: 234, 182
- Exchange and demand reactions: 106, 0
- Transport: 64, 74
- Purine metabolism: 59, 37
- Pyrimidine metabolism: 54, 37
- Glycerophospholipid metabolism: 45, 11
- Transport, Inner Membrane: 38, 83
- Glycolysis / Gluconeogenesis: 19, 28
- Glycine, serine and threonine metabolism: 19, 22
- Phenylalanine, tyrosine and tryptophan biosynthesis: 18, 15
- Fatty acid biosynthesis: 18, 14
- Porphyrin and chlorophyll metabolism: 18, 3
- Pentose phosphate pathway: 17, 22
- Amino sugar and nucleotide sugar metabolism: 14, 22
- Ubiquinone and other terpenoid-quinone biosynthesis: 13, 4
- Alternate Carbon Metabolism: 12, 9
- Terpenoid backbone biosynthesis: 12, 12
- Pantothenate and CoA biosynthesis: 11, 7
- Arginine and proline metabolism: 11, 7
- Cysteine and methionine metabolism: 10, 13
- Starch and sucrose metabolism: 10, 16
- Pyruvate metabolism: 10, 14
- Alanine, aspartate and glutamate metabolism: 10, 13
- Nicotinate and nicotinamide metabolism: 10, 7
- Riboflavin metabolism: 9, 5
- Vitamin B6 metabolism: 9, 6
- Histidine metabolism: 9, 2
- Valine, leucine and isoleucine degradation: 8, 4
- Peptidoglycan biosynthesis: 7, 4
- Glyoxylate and dicarboxylate metabolism: 7, 4
- Pentose and glucuronate interconversions: 7, 13
- Thiamine metabolism: 7, 4
- One carbon pool by folate: 7, 4
- Lysine biosynthesis: 7, 4
- Oxidative Phosphorylation: 6, 9
- Fatty acid elongation: 6, 2
- Inorganic Ion Transport and Metabolism: 6, 17
- Glutathione metabolism: 5, 5
- Galactose metabolism: 5, 12
- Folate biosynthesis: 5, 2
- Propanoate metabolism: 4, 4
- Methane metabolism: 3, 5
- Glycerolipid metabolism: 3, 7
- Fructose and mannose metabolism: 3, 5
- D-Alanine metabolism: 3, 2
- D-Glutamine and D-glutamate metabolism: 3, 3
- superpathway of chorismate metabolism: 3, 0
- Valine, leucine and isoleucine biosynthesis: 2, 1
- Taurine and hypotaurine metabolism: 2, 2
- Transport, Vacuolar: 2, 1
- Inositol phosphate metabolism: 2, 1
- Phenylalanine metabolism: 2, 2
- Fatty Acid Degradation: 2, 2
- Carbon fixation in photosynthetic organisms: 2, 3
- Transport, periplasmatic: 2, 9
- Lysine degradation: 2, 2
- Streptomycin biosynthesis: 2, 2
- Transport, extracellular: 2, 1
- Butanoate metabolism: 2, 2
- beta-Alanine metabolism: 2, 0
- Benzoate degradation: 1, 1
- S-adenosyl-L-methionine cycle I: 1, 2
- (aminomethyl)phosphonate degradation: 1, 2
- Methionine Metabolism: 1, 1
- Cysteine Metabolism: 1, 1
- spermine and spermidine degradation I: 1, 1
- Purine and Pyrimidine Biosynthesis: 1, 1
- poly(ribitol phosphate) wall teichoic acid biosynthesis I (B. subtilis): 1, 1
- Cyanoamino acid metabolism: 1, 1
- glycerol degradation I: 1, 2
- Butirosin and neomycin biosynthesis: 1, 1
- Teichoic acid biosynthesis: 1, 3
- superpathway of phospholipid biosynthesis I (bacteria): 1, 2
- Peptidoglycan Metabolism: 1, 1
- Synthesis and degradation of ketone bodies: 1, 1
- 1,3-propanediol biosynthesis (engineered): 1, 1
- Lipoic acid metabolism: 1, 1
- superoxide radicals degradation: 1, 1
- rubber biosynthesis: 1, 1
- glycerol degradation V: 1, 3
- heterolactic fermentation: 1, 2
- ATP biosynthesis: 1, 4
- Carbohydrates and related molecules: 1, 4
- superpathway of methylglyoxal degradation: 1, 1
- aerobic respiration I (cytochrome c): 1, 5
- Cofactor and Prosthetic Group Biosynthesis: 1, 2
- acetoin degradation: 1, 2
- ophiobolin F biosynthesis: 1, 3
- enterobacterial common antigen biosynthesis: 1, 1
- Quinone Biosynthesis: 1, 3
- Channel-type facilitator: 1, 4
- Nucleotide Metabolism: 1, 1
- Aminobenzoate degradation: 1, 1
- superpathway of histidine, purine, and pyrimidine biosynthesis: 1, 1
- Transport, Outer Membrane Porin: 1, 1
- sedoheptulose bisphosphate bypass: 1, 2
- pentose phosphate pathway (oxidative branch) I: 1, 1
- Valine, leucine, and isoleucine metabolism: 1, 0
- L-lysine biosynthesis I: 1, 0
- superpathway of branched chain amino acid biosynthesis: 1, 0
- Nucleotides and nucleic acids: 1, 0
- Citrate cycle (TCA cycle): 1, 0
- Citric Acid Cycle: 1, 0
- Fatty Acid Metabolism: 1, 0
- L-leucine degradation I: 1, 0

Biomass reaction GramPositiveBiomass auto biomass: 41.2914 ATP + 0.00793966 NAD + 0.00793966 NADP + 0.00793966 CoA + 0.00793966 FAD + 0.00793966 Pyridoxal phosphate + 0.00793966 S-Adenosyl-L-methionine + 0.261005 L-Glutamate + 0.00793966 Heme + 0.00793966 Mn2+ + 0.409331 Glycine + 0.00793966 Zn2+ + 0.267561 L-Alanine + 0.0424026 GTP + 0.323695 L-Lysine + 0.148326 L-Aspartate + 0.00793966 GSH + 0.00793966 Sulfate + 0.193398 L-Arginine + 0.0261242 CTP + 0.261005 L-Glutamine + 0.216753 L-Serine + 0.00793966 TPP + 0.00793966 Cu2+ + 0.113498 L-Methionine + 0.0282247 UTP + 0.00793966 Ca2+ + 0.0544956 L-Tryptophan + 0.176189 L-Phenylalanine + 41.257 H+ + 0.11104 L-Tyrosine + 0.056954 L-Cysteine + 0.00793966 Tetrahydrofolate + 0.00793966 Cl- + 0.34746 L-Leucine + 0.0166367 dATP + 0.00793966 Putrescine + 0.0819482 L-Histidine + 0.161028 L-Proline + 0.148326 L-Asparagine + 0.00793966 Co2+ + 0.307716 L-Valine + 0.186842 L-Threonine + 0.00793966 Calomide + 0.00793966 10-Formyltetrahydrofolate + 0.00793966 K+ + 0.00793966 Riboflavin + 0.01024 dGTP + 0.00793966 Mg + 0.00793966 Spermidine + 0.270429 L-Isoleucine + 0.00793966 5-Methyltetrahydrofolate + 0.01024 dCTP + 0.0166367 TTP + 0.00793966 Siroheme + 0.00180606 Bactoprenyl diphosphate + 0.00793966 Fe2+ + 0.00793966 fe3 + 0.00180606 tcam + 0.00793966 ACP + 0.00793966 2-Demethylmenaquinone 8 + 0.00793966 Menaquinone 8 + 0.00858713 phosphatidylethanolamine dioctadecanoyl + 0.00858713 Phosphatidylglycerol dioctadecanoyl + 0.00793966 Ubiquinone-8 + 0.00180606 Peptidoglycan polymer (n subunits) + 0.00180606 glycerol teichoic acid (n=45), linked, unsubstituted + 0.00180606 glycerol teichoic acid (n=45), linked, D-ala substituted + 0.00180606 glycerol teichoic acid (n=45), linked, glucose substituted + 0.00858713 Diisoheptadecanoylphosphatidylethanolamine + 0.00858713 Dianteisoheptadecanoylphosphatidylethanolamine + 0.00858713 Diisoheptadecanoylphosphatidylglycerol + 0.00858713 Dianteisoheptadecanoylphosphatidylglycerol + 0.00180606 Stearoyllipoteichoic acid (n=24), linked, unsubstituted + 0.00180606 Isoheptadecanoyllipoteichoic acid (n=24), linked, unsubstituted + 0.00180606 Anteisoheptadecanoyllipoteichoic acid (n=24), linked, unsubstituted + 0.00180606 Stearoyllipoteichoic acid (n=24), linked, glucose substituted + 0.00180606 Isoheptadecanoyllipoteichoic acid (n=24), linked, glucose substituted + 0.00180606 Anteisoheptadecanoyllipoteichoic acid (n=24), linked, glucose substituted + 0.00180606 Stearoyllipoteichoic acid (n=24), linked, N-acetyl-D-glucosamine + 0.00180606 Isoheptadecanoyllipoteichoic acid (n=24), linked, N-acetyl-D-glucosamine + 0.00180606 Anteisoheptadecanoyllipoteichoic acid (n=24), linked, N-acetyl-D-glucosamine + 0.00180606 Stearoyllipoteichoic acid (n=24), linked, D-alanine substituted + 0.00180606 Isoheptadecanoyllipoteichoic acid (n=24), linked, D-alanine substituted + 0.00180606 Anteisoheptadecanoyllipoteichoic acid (n=24), linked, D-alanine substituted + 0.00858713 Stearoylcardiolipin (B. subtilis) + 0.00858713 Isoheptadecanoylcardiolipin (B. subtilis) + 0.00858713 Anteisoheptadecanoylcardiolipin (B. subtilis) + Protein biosynthesis + DNA replication + RNA transcription => 45.354 H2O + 41.257 ADP + 41.2491 Phosphate + 0.1849 PPi + 0.00793966 Dimethylbenzimidazole + 0.00793966 Cobinamide + Biomass + 0.00793966 apo-ACP + 0.00722423 Peptidoglycan polymer (n-1 subunits)